CoA synthesis in Streptococcus salivarius ERR2221359
Subsystem of AGORA2 Streptococcus salivarius ERR2221359, a genome-scale metabolic model of Streptococcus salivarius ERR2221359, version 2.01. It holds 8 reactions and 7 genes.

1. acyl-carrier protein synthase (ACPS1), EC 2.7.8.7
   apoprotein + CoA => acyl carrier protein + H+ + adenosine 3,5-bismonophosphate(4-)  (cytosol)
   Genes: ERR2221359.contigs.RAST.CDS.156
   MetaNetX MNXR81542

2. 2 dehydropantoate 2 reductase (DPRr), EC 1.1.1.169
   2-Dehydropantoate + H+ + NADPH <=> NADP+ + (R)-Pantoate  (cytosol)
   Genes: ERR2221359.contigs.RAST.CDS.1299
   MetaNetX MNXR1788

3. Pantothenate Kinase (PNTK), EC 2.7.1.33
   ATP + (R)-Pantothenate => D-4-Phosphopantothenate + ADP + H+  (cytosol)
   Genes: ERR2221359.contigs.RAST.CDS.510
   Rhea 16376; KEGG R03018; MetaNetX MNXR103050

4. Phosphopantothenate-Cysteine Ligase (PPNCL3), EC 6.3.2.-, 6.3.2.5
   D-4-Phosphopantothenate + ATP + L-cysteine => N-((R)-4-Phosphopantothenoyl)-L-cysteine + AMP + H+ + Diphosphate  (cytosol)
   Genes: ERR2221359.contigs.RAST.CDS.515
   Rhea 25159; KEGG R04230; MetaNetX MNXR103120

5. Phosphopantothenoylcysteine Decarboxylase (PPCDC), EC 4.1.1.36
   N-((R)-4-Phosphopantothenoyl)-L-cysteine + H+ => CO2 + Pantetheine 4-phosphate  (cytosol)
   Genes: ERR2221359.contigs.RAST.CDS.516 and ERR2221359.contigs.RAST.CDS.515
   Rhea 16796; KEGG R03269; MetaNetX MNXR103098

6. Phosphopantetheine Adenylyltransferase (Ec 2.7.7.3) (PTPAT)
   ATP + H+ + Pantetheine 4-phosphate => Dephospho-CoA + Diphosphate  (cytosol)
   Genes: ERR2221359.contigs.RAST.CDS.804
   MetaNetX MNXR4514

7. Dephospho Coenzyme A Kinase (DPCOAK), EC 2.7.1.24
   ATP + Dephospho-CoA => ADP + CoA + H+  (cytosol)
   Genes: ERR2221359.contigs.RAST.CDS.1608
   Rhea 18248; KEGG R00130; MetaNetX MNXR97762

8. (R)-4-Phosphopantothenate:L-Cysteine Ligase Ec:6.3.2.5 (r0671)
   D-4-Phosphopantothenate + CTP + L-cysteine => N-((R)-4-Phosphopantothenoyl)-L-cysteine + CMP + H+ + Diphosphate  (cytosol)
   Genes: ERR2221359.contigs.RAST.CDS.515
   MetaNetX MNXR4400

Genes: ERR2221359.contigs.RAST.CDS.156, ERR2221359.contigs.RAST.CDS.1608, ERR2221359.contigs.RAST.CDS.1299, ERR2221359.contigs.RAST.CDS.510, ERR2221359.contigs.RAST.CDS.516, ERR2221359.contigs.RAST.CDS.515, ERR2221359.contigs.RAST.CDS.804